9627 (GEMsforTrophicLevels): Ether lipid metabolism
Organism: Vulpes vulpes
16 reactions and 46 genes.

- 2 H+ + 2 NADPH + palmitoyl-CoA => CoA + hexadecanol + 2 NADP+ in the peroxisome. HMR_0703 (EC 1.2.1.2), encoded by FAR1 or FAR2. PMID 15220348.
- 1-palmitoyl-dihydroxyacetone-phosphate + hexadecanol => GO3P + H+ + palmitate in the peroxisome. HMR_0706 (EC 2.3.1.42), encoded by GNPAT. PMID 10215861, 10692424, 10415121.
- DHAP + palmitoyl-CoA => 1-palmitoyl-dihydroxyacetone-phosphate + CoA in the peroxisome. HMR_0705 (EC 2.3.1.42), encoded by GNPAT. PMID 10215861, 9536089, 11237722, 8186247.
- GO3P + H+ + NADPH => 1-hexadecylglycerol-3-phosphate + NADP+ in the cytosol. HMR_0708 (EC 2.3.1.42), encoded by GNPAT. PMID 2335525.
- 2-acyl-1-alkyl-sn-glycero-3-phosphate + H2O => 1-alkyl-2-acylglycerol + Pi in the cytosol. HMR_7598 (EC 3.1.3.4), encoded by LPIN1 or LPIN2 or PLPP4 or PLPP5 or PLPP1 or PLPPR4 or PLPP2 or PLPPR2 or PLPP3 or LPIN3.
- 1-alkyl-2-acylglycerol + CDP-choline => 1-radyl-2-acyl-sn-glycero-3-phosphocholine + CMP + H+ in the cytosol. HMR_7600 (EC 2.7.8.2), encoded by CEPT1 or CHPT1.
- 1-radyl-2-acyl-sn-glycero-3-phosphocholine + H2O => 1-organyl-2-lyso-sn-glycero-3-phosphocholine + H+ + fatty acid pool in the cytosol. HMR_7615 (EC 3.1.1.4), encoded by PLA2G4D or PLA2G4F or PLB1 or PLA2G3 or PLA2G4A or LOC112934219 or LOC112923229 or PLA2G1B or PLA2G12B or PLA2G6 or PLA2G4B or PLA2G4E or LOC112929725 or PLA2G5 or LOC112929714 or PLA2G2F or PLA2G2C or PLAAT3.
- 1-organyl-2-lyso-sn-glycero-3-phosphocholine + acyl-CoA pool => 1-radyl-2-acyl-sn-glycero-3-phosphocholine + CoA in the cytosol. HMR_7614 (EC 2.3.1.23), encoded by LPCAT3 or LPCAT2 or LPCAT1 or LPCAT4.
- 1-alkenyl-2-acylglycerol + CDP-ethanolamine <=> CMP + H+ + O-1-alk-1-enyl-2-acyl-sn-glycero-3-phosphoethanolamine in the cytosol. HMR_7604 (EC 2.7.8.1), encoded by CEPT1 or SELENOI.
- H2O + O-1-alk-1-enyl-2-acyl-sn-glycero-3-phosphoethanolamine => 1-(1-alkenyl)-sn-glycero-3-phosphoethanolamine + H+ + fatty acid pool in the cytosol. HMR_7603 (EC 3.1.1.4), encoded by PLA2G4D or PLA2G4F or PLB1 or PLA2G3 or PLA2G4A or LOC112934219 or LOC112923229 or PLA2G1B or PLA2G12B or PLA2G6 or PLA2G4B or PLA2G4E or LOC112929725 or PLA2G5 or LOC112929714 or PLA2G2F or PLA2G2C or PLAAT3.
- 1-(1-alkenyl)-sn-glycero-3-phosphoethanolamine + acyl-CoA pool => CoA + O-1-alk-1-enyl-2-acyl-sn-glycero-3-phosphoethanolamine in the cytosol. HMR_7602 (EC 2.3.1.23), encoded by LPCAT3 or LPCAT2 or LPCAT1 or LPCAT4.
- H2O + O-1-alk-1-enyl-2-acyl-sn-glycero-3-phosphoethanolamine => 2-acyl-1-(1-alkenyl)-sn-glycero-3-phosphate + ethanolamine + H+ in the cytosol. HMR_7605 (EC 3.1.4.4), encoded by PLD1 or PLD4 or PLD3 or ENSVVUG00000027499 or ENSVVUG00000027501 or ENSVVUG00000027502.
- 1-(1-alkenyl)-sn-glycero-3-phosphoethanolamine + H2O => 1-(1-alkenyl)-sn-glycerol + ethanolamine-phosphate + H+ in the cytosol. HMR_7606 (EC 3.1.4.38), encoded by ENPP6.
- 1-(1-alkenyl)-sn-glycero-3-phosphoethanolamine + H+ + H2O => 1-(1-alkenyl)-sn-glycero-3-phosphate + ethanolamine in the cytosol. HMR_7607 (EC 3.1.4.39), encoded by ENPP2.
- 1-alkyl-2-acetyl-sn-glycerol + CDP-choline <=> 2-acetyl-1-alkyl-sn-glycero-3-phosphocholine + CMP + H+ in the cytosol. HMR_7610 (EC 2.7.8.2), encoded by CEPT1 or CHPT1.
- 2 H+ + 2 NADPH + acyl-CoA pool => CoA + 2 NADP+ + Hydroxy Alkyl Chain in the peroxisome. fatty acyl-CoA reduction, encoded by FAR1 or FAR2.

Genes: FAR1, FAR2, GNPAT, LPIN1, LPIN2, PLPP4, PLPP5, PLPP1, PLPPR4, PLPP2, PLPPR2, PLPP3, LPIN3, CEPT1, CHPT1, LPCAT3, LPCAT2, LPCAT1, LPCAT4, PLA2G4D, PLA2G4F, PLB1, PLA2G3, PLA2G4A, LOC112934219, LOC112923229, PLA2G1B, PLA2G12B, PLA2G6, PLA2G4B, PLA2G4E, LOC112929725, PLA2G5, LOC112929714, PLA2G2F, PLA2G2C, PLAAT3, SELENOI, PLD1, PLD4, PLD3, ENSVVUG00000027499, ENSVVUG00000027501, ENSVVUG00000027502, ENPP6, ENPP2